Organism: Brassica oleracea

Inferred computationally, by protein orthology, from the curated rice pathway; names of forms and residue numbers follow that pathway's proteins.

Steps, following the curated links (steps without a link are placed after those that make their inputs):

Reaction 1: Fructose 1,6-bisphosphate <=> dihydroxyacetone phosphate + glyceraldehyde 3-phosphate [cytosol]
F1,6PP → DHAP + GA3P
Location: cytosol
Enzyme or catalyst: fructose-bisphosphate aldolase, fructose-bisphosphate aldolase activity (EC 4.1.2.13)
Where:
  F1,6PP = beta-D-fructofuranose 1,6-bisphosphate(4-)
  DHAP = glycerone phosphate(2-)
  GA3P = D-glyceraldehyde 3-phosphate(2-)
  fructose-bisphosphate aldolase = any of Homologues of fructose-bisphospate aldolase (LOC_OS01G67860.1)
  Homologues of fructose-bisphospate aldolase (LOC_OS01G67860.1) = any of Bo4g186300, LOC106316612, LOC106312678, LOC106300510, LOC106342833
Leads to: step 2
Leads on, in another pathway, to: Fructose-bisphosphatase; D-glyceraldehyde 3-phosphate <=> dihydroxyacetone phosphate

Reaction 2: D-glyceraldehyde 3-phosphate + NAD+ + orthophosphate <=> 1,3-bisphospho-D-glycerate + NADH + H+ [cytosol]
GA3P + NAD+ + Pi → 1,3BPG + NADH + H+
Location: cytosol
Enzyme or catalyst: Homologues of glyceraldehyde-3-phosphate dehydrogenase (LOC_OS08G03290.1), glyceraldehyde-3-phosphate dehydrogenase (NAD+) (phosphorylating) activity (EC 1.2.1.12)
Where:
  1,3BPG = 3-phosphonato-D-glyceroyl phosphate(4-)
  Homologues of glyceraldehyde-3-phosphate dehydrogenase (LOC_OS08G03290.1) = any of LOC106328523, LOC106334840, LOC106343207, LOC106312081, LOC106307676, LOC106295575
Leads to: step 3
Leads on, in another pathway, to: 1,3-bisphospho-D-glycerate + ADP <=> 3-phosphoglycerate + ATP; Fructose 1,6-bisphosphate <=> dihydroxyacetone phosphate + glyceraldehyde 3-phosphate

Reaction 3: 1,3-bisphospho-D-glycerate + ADP <=> 3-phosphoglycerate + ATP [cytosol]
1,3BPG + ADP → 3PG + ATP
Location: cytosol
Enzyme or catalyst: phosphoglycerate kinase, phosphoglycerate kinase activity (EC 2.7.2.3)
Where:
  3PG = 3-phosphonato-D-glycerate(3-)
  phosphoglycerate kinase = any of Homologues of phosphoglycerate kinase (LOC_OS02G07260.1)
  Homologues of phosphoglycerate kinase (LOC_OS02G07260.1) = any of LOC106297818, LOC106300883, LOC106327770, Bo6g080950
Leads on, in another pathway, to: Glyceraldehyde-3-phosphate dehydrogenase (NAD(P)) (phosphorylating)

Reaction 4: alpha-D-glucose 6-phosphate <=> fructose-6-phosphate [cytosol]
G6P → Fru(6)P
Location: cytosol
Enzyme or catalyst: glucose 6-phosphate isomerases, glucose-6-phosphate isomerase activity (EC 5.3.1.9)
Where:
  G6P = alpha-D-glucose 6-phosphate(2-)
  Fru(6)P = beta-D-fructofuranose 6-phosphate(2-)
  glucose 6-phosphate isomerases = any of LOC106319154, Homologues of glucose-6-phosphate isomerase
  Homologues of glucose-6-phosphate isomerase = any of LOC106324865, LOC106306799
Follows, from another pathway: Phosphoglucomutase

Participating genes (18): Bo4g186300, Bo6g080950, LOC106295575, LOC106297818, LOC106300510, LOC106300883, LOC106306799, LOC106307676, LOC106312081, LOC106312678, LOC106316612, LOC106319154, LOC106324865, LOC106327770, LOC106328523, LOC106334840, LOC106342833, LOC106343207

Name of the pathway: Cytosolic glycolysis
Plant Reactome R-BOL-1119570; GO: glycolytic process (GO:0006096)

Parent pathway: Carbohydrate metabolism